MapMan bin: Redox homeostasis > tocopherol biosynthesis > homogentisate phytyltransferase (HPT)
Species: Zea mays
Database: MapMan bin assignment (MapMan store resource 537)
Identifier: 10.6.3
Parent bin: Redox homeostasis > tocopherol biosynthesis

Genes assigned to this bin (4):
LOC100192568, LOC103638712, LOC103651727, LOC732789
